Cholesterol metabolism in Photobacterium phosphoreum
Subsystem of Photobacterium_phosphoreum_A38_bc82_testmultiplegenomes (TheMEMOLab/SalmonMicrobialGenomeAtlas_SMGA), a genome-scale metabolic model of Photobacterium phosphoreum. It holds 4 reactions and 4 genes.

1. Dimethylallyltranstransferase, EC 2.5.1.1
   Dimethylallyl diphosphate + Isopentenyl diphosphate => Geranyl diphosphate + Diphosphate  (cytosol)
   Genes: Photobacterium_phosphoreum_A38_bc82__testmultiplegenomes.RAST.CDS.1671

2. Geranyltranstransferase, EC 2.5.1.10
   Geranyl diphosphate + Isopentenyl diphosphate => Farnesyl diphosphate + Diphosphate  (cytosol)
   Genes: Photobacterium_phosphoreum_A38_bc82__testmultiplegenomes.RAST.CDS.1671

3. Farnesyltranstransferase (Trans, Trans, Cis-Geranylgeranyl Diphosphate-Generating), EC 2.5.1.-
   Farnesyl diphosphate + Isopentenyl diphosphate => Diphosphate + trans,trans,cis-Geranylgeranyl diphosphate  (cytosol)
   Genes: Photobacterium_phosphoreum_A38_bc82__testmultiplegenomes.RAST.CDS.3111 or Photobacterium_phosphoreum_A38_bc82__testmultiplegenomes.RAST.CDS.3112

4. Octaprenyl pyrophosphate synthase, EC 2.5.1.90
   Farnesyl diphosphate + 5 Isopentenyl diphosphate => all-trans-Octaprenyl diphosphate + 5 Diphosphate  (cytosol)
   Genes: Photobacterium_phosphoreum_A38_bc82__testmultiplegenomes.RAST.CDS.2091